Organism: Agreia COWG, genome GCF_904528075.1 (Actinomycetota); 7 of 8 orthologous groups of one pathway present.

- Zwf, Glucose-6-phosphate dehydrogenase (COG0364; EC 1.1.1.49): AGREI_RS04190 (WP_202566261.1, 458 aa), AGREI_RS07305 (WP_202567028.1, 513 aa)
  D-glucose 6-phosphate + NADP(+) = 6-phospho-D-glucono-1,5-lactone + NADPH + H(+)
- Pgl, 6-phosphogluconolactonase (COG0363; EC 3.1.1.31): AGREI_RS01380 (WP_202565778.1, 256 aa), AGREI_RS07315 (WP_202567030.1, 256 aa), AGREI_RS14170 (WP_202564536.1, 259 aa)
  6-phospho-D-glucono-1,5-lactone + H2O = 6-phospho-D-gluconate + H(+)
- Gnd, 6-phosphogluconate dehydrogenase (COG0362; EC 1.1.1.44): AGREI_RS10290 (WP_255562317.1, 488 aa)
  6-phospho-D-gluconate + NADP(+) = D-ribulose 5-phosphate + CO2 + NADPH
- Rpe, Ribulose-5-phosphate 3-epimerase (COG0036; EC 5.1.3.1): AGREI_RS07505 (WP_202567066.1, 222 aa)
  D-ribulose 5-phosphate = D-xylulose 5-phosphate
- RpiB, Ribose 5-phosphate isomerase B (COG0698; EC 5.3.1.6): AGREI_RS05680 (WP_202566683.1, 163 aa)
  aldehydo-D-ribose 5-phosphate = D-ribulose 5-phosphate
- TktA, Transketolase (COG0021; EC 2.2.1.1): AGREI_RS07295 (WP_202567026.1, 697 aa)
  D-sedoheptulose 7-phosphate + D-glyceraldehyde 3-phosphate = aldehydo-D-ribose 5-phosphate + D-xylulose 5-phosphate
- TalB, Transaldolase (COG0176; EC 2.2.1.2): AGREI_RS00690 (WP_202565655.1, 364 aa), AGREI_RS07300 (WP_202567027.1, 370 aa)
  D-sedoheptulose 7-phosphate + D-glyceraldehyde 3-phosphate = D-erythrose 4-phosphate + beta-D-fructose 6-phosphate
Not found in this genome: RpiA (COG0120)

Pathway or system: Pentose phosphate pathway.
